Ubiquinone and other terpenoid-quinone biosynthesis in Lactobacillus casei ERR2221291
Subsystem of AGORA2 Lactobacillus casei ERR2221291, a genome-scale metabolic model of Lactobacillus casei ERR2221291, version 2.01. It holds 18 reactions and 1 gene.
Reactions are grouped by the subsystem they have in other AGORA2 strains.

reaction | equation | compartment | EC | gene rule | PMID
Hydroxybenzoate octaprenyltransferase | 4-hydroxybenzoate + all-trans-Octaprenyl diphosphate -> 3-Octaprenyl-4-hydroxybenzoate + Diphosphate | cytoplasm | 2.5.1.39 | - | -
Octaprenyl-hydroxybenzoate decarboxylase | 3-Octaprenyl-4-hydroxybenzoate + H+ -> 2-Octaprenylphenol + CO2 | cytoplasm | 4.1.1.- | - | -
2-Octaprenylphenol hydroxylase (anaerobic) | 2-Octaprenylphenol + 2 ATP + 3 H2O + NAD+ -> 2-Octaprenyl-6-hydroxyphenol + 2 ADP + 3 H+ + NADH + 2 phosphate | cytoplasm | - | - | -
2-octaprenyl-6-hydroxyphenol methylase | 2-Octaprenyl-6-hydroxyphenol + S-Adenosyl-L-methionine -> 2-Octaprenyl-6-methoxyphenol + S-Adenosyl-L-homocysteine + H+ | cytoplasm | 2.1.1.222, 2.1.1.64 | - | -
2-octaprenyl-6-methoxyphenol hydroxylase (anaerobic) | 2-Octaprenyl-6-methoxyphenol + 2 ATP + 3 H2O + NAD+ -> 2-Octaprenyl-6-methoxy-1,4-benzoquinol + 2 ADP + 3 H+ + NADH + 2 phosphate | cytoplasm | 1.14.13.- | - | -
2-Octaprenyl-6-methoxy-benzoquinol methylase | 2-Octaprenyl-6-methoxy-1,4-benzoquinol + S-Adenosyl-L-methionine -> 2-Octaprenyl-3-methyl-6-methoxy- 1,4-benzoquinol + S-Adenosyl-L-homocysteine + H+ | cytoplasm | 2.1.1.201 | - | -
2-Octaprenyl-3-methyl-6-methoxy-1,4-benzoquinol hydroxylase (anaerobic) | 2-Octaprenyl-3-methyl-6-methoxy- 1,4-benzoquinol + 2 ATP + 3 H2O + NAD+ -> 2-Octaprenyl-3-methyl-5-hydroxy-6-methoxy-1,4-benzoquinol + 2 ADP + 3 H+ + NADH + 2 phosphate | cytoplasm | 1.14.13.- | - | -
3-Dimethylubiquinonol 3-methyltransferase | 2-Octaprenyl-3-methyl-5-hydroxy-6-methoxy-1,4-benzoquinol + S-Adenosyl-L-methionine -> S-Adenosyl-L-homocysteine + H+ + Ubiquinol-8 | cytoplasm | 2.1.1.64 | - | -
S-adenosylmethione:2-demthylmenaquinone methyltransferase (menaquinone 7), reversed | S-Adenosyl-L-homocysteine + H+ + Menaquinone 7 -> 2-Demethylmenaquinone 7 + S-Adenosyl-L-methionine | cytoplasm | 2.1.1.163 | - | -
1,4-dihydroxy-2-naphthoate polyprenyltransferase | 2-Demethylmenaquinone 7 + CO2 + NADH + Diphosphate -> 1,4-Dihydroxy-2-naphthoate + all-trans-Heptaprenyl diphosphate + NAD+ | cytoplasm | 2.5.1.74 | - | -
1,4-dihydroxy-2-naphthoate octaprenyltransferase | 1,4-Dihydroxy-2-naphthoate + H+ + all-trans-Octaprenyl diphosphate -> 2-Demethylmenaquinol 8 + CO2 + Diphosphate | cytoplasm | 2.5.1.74 | - | -
S-adenosylmethione:2-demthylmenaquinone methyltransferase (menaquinone 8) | 2-Demethylmenaquinone 8 + S-Adenosyl-L-methionine -> S-Adenosyl-L-homocysteine + H+ + Menaquinone 8 | cytoplasm | - | ERR2221291.contigs.RAST.CDS.1623 | -
2-heptaprenyl-1,4-naphthoquinone methyltransferase (EC 2.1.1.163) | S-Adenosyl-L-methionine + Demethylphylloquinone <-> S-Adenosyl-L-homocysteine + H+ + phylloquinone | cytoplasm | 2.1.1.- | ERR2221291.contigs.RAST.CDS.1623 | -
isochorismate synthase | chorismate <-> Isochorismate | cytoplasm | 5.4.99.6 | - | -
2 succinyl 6 hydroxy 2 4 cyclohexadiene 1 carboxylate synthase | 2-Oxoglutarate + H+ + Isochorismate <-> 2-Succinyl-6-hydroxy-2,4-cyclohexadiene-1-carboxylate + CO2 + Pyruvate | cytoplasm | 4.2.99.20, 2.2.1.9 | - | -
O-succinylbenzoate-CoA synthase | 2-Succinyl-6-hydroxy-2,4-cyclohexadiene-1-carboxylate -> H2O + o-Succinylbenzoate | cytoplasm | 4.2.1.- | - | -
o-succinylbenzoate-CoA ligase | ATP + CoA + o-Succinylbenzoate -> AMP + Diphosphate + O-Succinylbenzoyl-CoA | cytoplasm | 6.2.1.26 | - | -
naphthoate synthase | O-Succinylbenzoyl-CoA -> CoA + 1,4-Dihydroxy-2-naphthoate | cytoplasm | 4.1.3.36 | - | -